Menaquinone biosynthesis in Acetobacter tropicalis

Class: Quinol/quinone metabolism. Proteins placed by automatic annotation (unreviewed entries).

Sub-pathway: menaquinol from 1,4-dihydroxy-2-naphthoate
Step 2 of 2: demethylmenaquinone methyltransferase (EC 2.1.1.163); 2-methoxy-6-polyprenyl-1,4-benzoquinol methylase (EC 2.1.1.201). Genes: ubiE (AtDm6_3047, A0A094ZFN6)
  a 2-demethylmenaquinol + S-adenosyl-L-methionine = a menaquinol + S-adenosyl-L-homocysteine + H(+) [RHEA:42640]
  a 2-methoxy-6-(all-trans-polyprenyl)benzene-1,4-diol + S-adenosyl-L-methionine = a 5-methoxy-2-methyl-3-(all-trans-polyprenyl)benzene-1,4-diol + S-adenosyl-L-homocysteine + H(+) [RHEA:28286]
